A KEGG organism pathway
Organism: Magnetospirillum sp. XM-1 (Prokaryotes > Bacteria > Alphaproteobacteria > Magnetospirillum)
Derived from the reference map by orthology, which does not show that the pathway is active here.

Reactions
* 1D-myo-Inositol 3-phosphate => myo-Inositol. 1D-myo-Inositol 3-phosphate + H2O <=> myo-Inositol + Orthophosphate (R01187, EC 3.1.3.25). Catalysed by myo-inositol-1(or 4)-monophosphatase: suhB (XM1_1911).
* Inositol 1-phosphate => myo-Inositol. Inositol 1-phosphate + H2O <=> myo-Inositol + Orthophosphate (R01185, EC 3.1.3.25). Catalysed by myo-inositol-1(or 4)-monophosphatase: suhB.
* Glycerone phosphate => D-Glyceraldehyde 3-phosphate. D-Glyceraldehyde 3-phosphate <=> Glycerone phosphate (R01015, EC 5.3.1.1). Catalysed by triosephosphate isomerase (TIM): tpiA (XM1_3602).
* myo-Inositol 4-phosphate => myo-Inositol. myo-Inositol 4-phosphate + H2O <=> myo-Inositol + Orthophosphate (R01186, EC 3.1.3.25). Catalysed by myo-inositol-1(or 4)-monophosphatase: suhB.

This pathway is Inositol phosphate metabolism - Magnetospirillum sp. XM-1.
KEGG pathway magx00562
Class: Metabolism > Carbohydrate metabolism
